Pathway: Folate biosynthesis - Anaerococcus obesiensis
KEGG pathway aob00790
Organism: Anaerococcus obesiensis (Prokaryotes > Bacteria > other Bacillota > Anaerococcus)
Derived from the reference map by orthology, which does not show that the pathway is active here.
Class: Metabolism > Metabolism of cofactors and vitamins

[Tetrahydrofolate biosynthesis, GTP => THF (module M00126, partly present)]
1) GTP => Formamidopyrimidine nucleoside triphosphate. GTP + H2O <=> Formamidopyrimidine nucleoside triphosphate (R00428, EC 3.5.4.16). Catalysed by GTP cyclohydrolase I: I6H46_08875.
2) Formamidopyrimidine nucleoside triphosphate => 2,5-Diaminopyrimidine nucleoside triphosphate. Formamidopyrimidine nucleoside triphosphate + H2O <=> 2,5-Diaminopyrimidine nucleoside triphosphate + Formate (R05046, EC 3.5.4.16). Catalysed by GTP cyclohydrolase I: I6H46_08875.
3) 2,5-Diaminopyrimidine nucleoside triphosphate <=> 2,5-Diamino-6-(5'-triphosphoryl-3',4'-trihydroxy-2'-oxopentyl)-amino-4-oxopyrimidine (R05048, EC 3.5.4.16). Catalysed by GTP cyclohydrolase I: I6H46_08875.
4) 2,5-Diamino-6-(5'-triphosphoryl-3',4'-trihydroxy-2'-oxopentyl)-amino-4-oxopyrimidine => 7,8-Dihydroneopterin 3'-triphosphate. 7,8-Dihydroneopterin 3'-triphosphate + H2O <=> 2,5-Diamino-6-(5'-triphosphoryl-3',4'-trihydroxy-2'-oxopentyl)-amino-4-oxopyrimidine (R04639, EC 3.5.4.16). Catalysed by GTP cyclohydrolase I: I6H46_08875.
5) 7,8-Dihydroneopterin 3'-triphosphate => Dihydroneopterin phosphate. Reaction R04638. No gene is listed for this step.
6) Dihydroneopterin phosphate => 7,8-Dihydroneopterin. Reaction R04621. No gene is listed for this step.
7) 7,8-Dihydroneopterin => 6-(Hydroxymethyl)-7,8-dihydropterin. Reaction R03504. No gene is listed for this step.
8) 6-(Hydroxymethyl)-7,8-dihydropterin => 6-Hydroxymethyl-7,8-dihydropterin diphosphate. Reaction R03503. No gene is listed for this step.
9) From the product of step 7: 6-(Hydroxymethyl)-7,8-dihydropterin => Dihydropteroate. Reaction R03066. No gene is listed for this step.
10) From the product of step 8: 6-Hydroxymethyl-7,8-dihydropterin diphosphate => Dihydropteroate. Reaction R03067. No gene is listed for this step.
11) Dihydropteroate => Dihydrofolate. ATP + Dihydropteroate + L-Glutamate <=> ADP + Orthophosphate + Dihydrofolate (R02237, EC 6.3.2.12, 6.3.2.17). Catalysed by dihydrofolate synthase / folylpolyglutamate synthase: I6H46_07695.
12) Dihydrofolate <=> Tetrahydrofolate. Tetrahydrofolate + NAD+ <=> Dihydrofolate + NADH + H+ (R00936, EC 1.5.1.3). Catalysed by dihydrofolate reductase: I6H46_04885. Alternatively: Tetrahydrofolate + NADP+ <=> Dihydrofolate + NADPH + H+ (R00939, EC 1.5.1.3). Catalysed by dihydrofolate reductase: I6H46_04885.

[Molybdenum cofactor biosynthesis, GTP => molybdenum cofactor (module M00880, partly present)]
1) GTP => (8S)-3',8-Cyclo-7,8-dihydroguanosine 5'-triphosphate. GTP + S-Adenosyl-L-methionine + Reduced acceptor <=> (8S)-3',8-Cyclo-7,8-dihydroguanosine 5'-triphosphate + 5'-Deoxyadenosine + L-Methionine + Acceptor (R09394, EC 4.1.99.22). Catalysed by GTP 3',8-cyclase: moaA (I6H46_01730).
2) (8S)-3',8-Cyclo-7,8-dihydroguanosine 5'-triphosphate => Precursor Z. (8S)-3',8-Cyclo-7,8-dihydroguanosine 5'-triphosphate + H2O <=> Precursor Z + Diphosphate (R11372, EC 4.6.1.17). Catalysed by cyclic pyranopterin monophosphate synthase: moaC (I6H46_01725).
3) Precursor Z => Molybdopterin. Reaction R09395. No gene is listed for this step.
4) Molybdopterin => Adenylated molybdopterin. ATP + Molybdopterin <=> Diphosphate + Adenylated molybdopterin (R09726, EC 2.7.7.75). Catalysed by molybdopterin adenylyltransferase: I6H46_01720.
5) Adenylated molybdopterin => Molybdoenzyme molybdenum cofactor. Adenylated molybdopterin + Molybdate <=> Molybdoenzyme molybdenum cofactor + AMP + H2O (R09735, EC 2.10.1.1). Catalysed by molybdopterin molybdotransferase: I6H46_04985.

[Further reactions]
  GTP => 2,5-Diamino-6-(5-phospho-D-ribosylamino)pyrimidin-4(3H)-one. GTP + 4 H2O <=> Formate + 2,5-Diamino-6-(5-phospho-D-ribosylamino)pyrimidin-4(3H)-one + 2 Orthophosphate (R00425, EC 3.5.4.25). Catalysed by 3,4-dihydroxy 2-butanone 4-phosphate synthase / GTP cyclohydrolase II: I6H46_07555.
  Dihydrofolate <=> Folate. Dihydrofolate + NAD+ <=> Folate + NADH + H+ (R02235, EC 1.5.1.3). Catalysed by dihydrofolate reductase: I6H46_04885.
  Folate => Tetrahydrofolate. Tetrahydrofolate + 2 NAD+ <=> Folate + 2 NADH + 2 H+ (R00937, EC 1.5.1.3). Catalysed by dihydrofolate reductase: I6H46_04885.
  Tetrahydrofolate <=> THF-L-glutamate. ATP + Tetrahydrofolate + L-Glutamate <=> ADP + Orthophosphate + THF-L-glutamate (R00942, EC 6.3.2.17). Catalysed by dihydrofolate synthase / folylpolyglutamate synthase: I6H46_07695.
  Folate => Tetrahydrofolate. Tetrahydrofolate + 2 NADP+ <=> Folate + 2 NADPH + 2 H+ (R00940, EC 1.5.1.3). Catalysed by dihydrofolate reductase: I6H46_04885.
  Dihydrofolate <=> Folate. Dihydrofolate + NADP+ <=> Folate + NADPH + H+ (R02236, EC 1.5.1.3). Catalysed by dihydrofolate reductase: I6H46_04885.
  7,8-Dihydrobiopterin => Tetrahydrobiopterin. Tetrahydrobiopterin + NADP+ <=> 7,8-Dihydrobiopterin + NADPH + H+ (R11765, EC 1.5.1.3). Catalysed by dihydrofolate reductase: I6H46_04885.
  Molybdoenzyme molybdenum cofactor => Guanylyl molybdenum cofactor. Molybdoenzyme molybdenum cofactor + GTP <=> Guanylyl molybdenum cofactor + Diphosphate (R11581, EC 2.7.7.77). Catalysed by molybdenum cofactor guanylyltransferase: I6H46_04970.
  Molybdoenzyme molybdenum cofactor => Cytidylyl molybdenum cofactor. Molybdoenzyme molybdenum cofactor + CTP <=> Cytidylyl molybdenum cofactor + Diphosphate (R11582, EC 2.7.7.76). Catalysed by molybdenum cofactor cytidylyltransferase: I6H46_01595.
  THF-polyglutamate <=> THF-polyglutamate. ATP + THF-polyglutamate(n) + L-Glutamate <=> ADP + Orthophosphate + THF-polyglutamate(n+1) (R04241, EC 6.3.2.17). Catalysed by dihydrofolate synthase / folylpolyglutamate synthase: I6H46_07695.
